EMBL GEMs Thermoflavimicrobium dichotomicum DSM 44778, a genome-scale metabolic model of Thermoflavimicrobium dichotomicum DSM 44778: subsystems with one or two reactions
The model file names no subsystems; reactions are grouped by the subsystem or pathway that their identifiers have in BiGG, VMH, KEGG or MetaCyc, so a group may be only a fragment of its pathway.

Glycolysis
1. Dehydrogluconokinase, EC 2.7.1.13
   ATP + 2 H+ + 2-Dehydro-D-gluconate => ADP + 6-Phospho-2-dehydro-D-gluconate  (cytosol)
   Genes: WP_093231197.1
2. Phosphogluconate 2 dehydrogenase, EC 1.1.1.43
   NADPH + 6-Phospho-2-dehydro-D-gluconate <=> 6-Phospho-D-gluconate + 2 H+ + NADP+  (cytosol)
   Genes: WP_093228581.1

Benzoate degradation
1. 3-oxoadipyl-CoA thiolase, EC 2.3.1.174
   CoA + 3-Oxoadipyl-CoA => Acetyl-CoA + Succinyl-CoA  (cytosol)
   Genes: WP_093230695.1

Urea cycle and metabolism of amino groups
1. 4-Aminobutyraldehyde:NAD+ oxidoreductase, EC 1.2.1.3
   4-Aminobutanal + H2O + NADP+ => 4-Aminobutanoate + 2 H+ + NADPH  (cytosol)
   Genes: WP_093228456.1

Vitamins & Cofactor Biosynthesis
1. [acyl-carrier-protein] phosphodiesterase, EC 3.1.4.14
   Acyl carrier protein + H2O => Apoprotein + H+ + Pantetheine 4'-phosphate  (cytosol)
   Genes: WP_093228043.1 or WP_093230535.1

Propanoate metabolism
1. Acetyl-CoA synthase (propionate), EC 6.2.1.17
   ATP + CoA + Propionate (n-C3:0) => AMP + Propanoyl-CoA + Diphosphate  (cytosol)
   Genes: WP_093226993.1 or WP_093228447.1 or WP_093231706.1
2. Propionyl-CoA carboxylase, EC 6.4.1.3
   ATP + Bicarbonate + Propanoyl-CoA => ADP + H+ + (S)-Methylmalonyl-CoA + Phosphate  (cytosol)
   Genes: WP_093228749.1 or WP_093230732.1 or (WP_093228754.1 and WP_093230732.1)

Alternate Carbon, Butanediol Metabolism
1. Acetoin dehydrogenase
   CoA + NAD+ + R Acetoin => Acetaldehyde + Acetyl-CoA + H+ + NADH  (cytosol)
   Genes: WP_093230231.1 and WP_093230232.1 and WP_093230234.1 and WP_093230235.1

Nucleotides
1. Adenylate kinase (d form)
   DAMP + DATP <=> 2 DADP  (cytosol)
   Genes: WP_093229996.1
2. Sulfate adenylyltransferase, EC 2.7.7.4
   ATP + H+ + Sulfate => Adenosine 5'-phosphosulfate + Diphosphate  (cytosol)
   Genes: WP_093227099.1

Transport of unknown mechanism
1. Acetamide transport, extracellular
   Acetamide [extracellular space] <=> Acetamide [cytosol]

Coenzymes and prosthetic groups
1. 4 amino 5 hydroxymethyl 2 methylpyrimidine synthetase
   5-amino-1-(5-phospho-D-ribosyl)imidazole + H2O => 4-Amino-5-hydroxymethyl-2-methylpyrimidine + Glycolaldehyde + 0.5 O2 + Phosphate  (cytosol)
   Genes: WP_093230400.1
2. Biotin synthase, EC 2.8.1.6
   Dethiobiotin + 2 Sulfur => Biotin + H+ + Hydrogen sulfide  (cytosol)
   Genes: WP_093227661.1

Purine metabolism (De novo)
1. Phosphoribosylaminoimidazole carboxylase  ATP dependent
   5-amino-1-(5-phospho-D-ribosyl)imidazole + ATP + CO2 + H2O => 5-amino-1-(5-phospho-D-ribosyl)imidazole-4-carboxylate + ADP + 2 H+ + Phosphate  (cytosol)
   Genes: WP_093230270.1 and WP_093230272.1

Stickland Reaction
1. D-alanine transaminase, EC 2.6.1.21
   2-Oxoglutarate + D-Alanine <=> D-Glutamate + Pyruvate  (cytosol)
   Genes: WP_093229787.1

Redox Metabolism
1. Aldehyde dehydrogenase  formaldehyde  NAD, EC 1.2.1.46
   Formaldehyde + H2O + NAD+ => Formate + 2 H+ + NADH  (cytosol)
   Genes: WP_093231495.1

Purine metabolism
1. Allantoin transport in via proton symport
   Allantoin [extracellular space] + H+ [extracellular space] <=> Allantoin [cytosol] + H+ [cytosol]
2. Nucleoside diphosphate kinase  ATPIDP, EC 2.7.4.6
   ATP + IDP => ADP + ITP  (cytosol)
   Genes: WP_093230802.1

Starch metabolism
1. Amylose hydrolysis by alpha-1,4-amylase
   199 H2O + Amylose (n=300 repeat units, alpha-1,4-glc) => 100 D-Glucose + 100 Maltose  (extracellular space)
   Genes: WP_093230191.1

Alternate Carbon and Nitrogen source, Amines and Polyamines Metabolism
1. Betaine-aldehyde dehydrogenase, EC 1.2.1.8
   Betaine aldehyde + H2O + NADP+ => Glycine betaine + 2 H+ + NADPH  (cytosol)
   Genes: WP_093228033.1

UTP/CTP de novo Synthesis
1. DHORD3, EC 1.3.3.1
   (S)-Dihydroorotate + Menaquinone 6 <=> Orotate + Menaquinol 6  (cytosol)
   Genes: WP_093227186.1

Riboflavin metabolism
1. GTP cyclohydrolase II
   GTP + 3 H2O => Formate + 2 H+ + Diphosphate + 2 5 Diamino 6 hydroxy 4 5 phosphoribosylamino pyrimidine  (cytosol)
   Genes: WP_093231723.1
2. Diaminohydroxyphosphoribosylaminopyrimidine deaminase
   H+ + H2O + 2 5 Diamino 6 hydroxy 4 5 phosphoribosylamino pyrimidine => 5-Amino-6-(5'-phosphoribosylamino)uracil + Ammonium  (cytosol)
   Genes: WP_093228069.1 or WP_093231716.1

Fatty acid synthesis
1. Fatty acid biosynthesis (n-C20:0)
   3 H+ + Malonyl-[acyl-carrier protein] + 2 NADPH + Octadecanoyl-ACP (n-C18:0ACP) => Acyl carrier protein + CO2 + H2O + 2 NADP+ + Eicosanoyl-ACP (n-C20:0)  (cytosol)

Methane metabolism
1. Formate dehydrogenase, EC 1.2.1.2
   Formate + NAD+ => CO2 + NADH  (cytosol)
   Genes: (WP_093227080.1 and WP_093230931.1) or (WP_093230931.1 and WP_093231060.1)

Energy Metabolism
1. Quinon:iron(III) oxidoreductase
   2 Fe3+ [extracellular space] + Ubiquinol [cytosol] => 2 Fe2+ [extracellular space] + 2 H+ [extracellular space] + Ubiquinone [cytosol]
2. Flavodoxin : nadp reductase
   2 Flavodoxin reduced + H+ + NADH + 2 NADP+ <=> 2 Flavodoxin semi oxidized + NAD+ + 2 NADPH  (cytosol)

Photosynthesis
1. Ferredoxin---NADP+ reductase, EC 1.18.1.2
   H+ + NADP+ + 2 Reduced ferredoxin <=> NADPH + 2 Oxidized ferredoxin  (cytosol)

Respiratory chain
1. FRDO, EC 1.18.1.2
   NADP+ + Reduced ferredoxin <=> H+ + NADPH + Oxidized ferredoxin  (cytosol)

One carbon pool by folate
1. Glycine cleavage complex, EC 2.1.2.10
   5,6,7,8-Tetrahydrofolate + S Aminomethyldihydrolipoylprotein => 5,10-Methylenetetrahydrofolate + Ammonium + Dihydrolipolprotein  (cytosol)
   Genes: WP_093229741.1

Glyoxylate Metabolism
1. Glycerate kinase, EC 2.7.1.31
   ATP + (R)-Glycerate => 3-Phospho-D-glycerate + ADP + H+  (cytosol)
   Genes: WP_093227084.1

Glycogen Metabolism
1. Glycogen hydrolysis by samylases
   1124 H2O + Glycogen (n=1500 repeat units) (glc alpha 1,4/6 glc) => 750 D-Glucose + 375 Maltose  (extracellular space)
   Genes: WP_093230191.1

Calvin cycle/Pentose phosphate pathway
1. Glyoxalase I; Ni-dependent, EC 4.4.1.5
   (R)-S-Lactoylglutathione <=> Reduced glutathione + Methylglyoxal  (cytosol)
   Genes: WP_093228471.1

Glutathione metabolism
1. Glutathione peridoxase, EC 1.11.1.9
   2 Reduced glutathione + Hydrogen peroxide => Oxidized glutathione + 2 H2O  (cytosol)
   Genes: WP_093228983.1

Terpenoid backbone biosynthesis
1. Hydroxymethylglutaryl-CoA lyase, EC 4.1.3.4
   Hydroxymethylglutaryl CoA => Acetoacetate + Acetyl-CoA  (cytosol)
   Genes: WP_093228753.1

Citrate cycle (TCA cycle)
1. Isocitrate dehydrogenase (NAD), EC 1.1.1.41
   Isocitrate + NAD+ <=> 2-Oxoglutarate + CO2 + NADH  (cytosol)
   Genes: WP_093228433.1

Inositol phosphate metabolism
1. Myo Inositol 1 phosphate synthase, EC 5.5.1.4
   D-Glucose 6-phosphate => 1D-myo-Inositol 1-phosphate  (cytosol)

1 2 Propanediol Catabolism
1. Methylmalonate-semialdehyde dehydrogenase (propanol), EC 1.2.1.87
   CoA + NAD+ + Propanal <=> H+ + NADH + Propanoyl-CoA  (cytosol)
   Genes: WP_093231675.1

Inositol Metabolism
1. Methylmalonate-semialdehyde dehydrogenase (malonic semialdehyde), EC 1.2.1.27
   CoA + Malonate semialdehyde + NAD+ => Acetyl-CoA + CO2 + NADH  (cytosol)
   Genes: WP_093231675.1

Wood Ljungadhl Pathway
1. 5,10-methylenetetrahydrofolate reductase (Ferredoxin) Electron bifurcating
   H+ + 5,10-Methylenetetrahydrofolate + 2 NADH + Ferredoxin (oxidized form 4:2) <=> 5-Methyltetrahydrofolate + 2 NAD+ + Ferredoxin (reduced form 4:2)  (cytosol)

Nicotinate and nicotinamide metabolism
1. NAPRTase, EC 2.4.2.11
   H+ + Nicotinate + 5-Phospho-alpha-D-ribose 1-diphosphate => Nicotinate D-ribonucleotide + Diphosphate  (cytosol)
   Genes: WP_093228224.1

Other
1. Ammomnium proton dissociation
   H+ + Ammonia <=> Ammonium  (cytosol)
   Genes: none (spontaneous)

Biomass and maintenance functions
1. Nucleoside-triphosphatase (ATP), EC 3.6.4.9
   ATP + H2O => ADP + H+ + Phosphate  (cytosol)
   Genes: WP_093227182.1 or WP_093228939.1 or WP_093229853.1 or WP_093230907.1
2. ATP maintenance requirement, EC 3.6.1.15, 3.6.1.3, 3.6.1.5
   ATP + H2O => ADP + H+ + Phosphate  (cytosol)
   Genes: none (spontaneous)

Photorespiration/Glyoxylate Degredation
1. Oxalate decarboxylase, EC 4.1.1.2
   H+ + Oxalate => CO2 + Formate  (cytosol)
   Genes: WP_093229102.1

Gluconeogenesis
1. Pyruvate dehydrogenase (lipoamide), EC 1.2.4.1
   H+ + Pyruvate + Lipoamide => CO2 + S-Acetyldihydrolipoamide  (cytosol)
   Genes: WP_093229626.1
2. Pyruvate dehydrogenase (dihydrolipoamide) reversible, EC 2.3.1.12
   CoA + S-Acetyldihydrolipoamide <=> Acetyl-CoA + Dihydrolipoamide  (cytosol)

Nucleotides and nucleic acids
1. Phosphoribosylformylglycinamidine synthase, EC 6.3.5.3
   ATP + N2-Formyl-N1-(5-phospho-D-ribosyl)glycinamide + L-Glutamine + H2O => ADP + 2-(Formamido)-N1-(5-phospho-D-ribosyl)acetamidine + L-Glutamate + 2 H+ + Phosphate  (cytosol)
   Genes: WP_093230276.1 and WP_093230278.1 and WP_093230422.1
2. Phosphoribosylaminoimidazole synthetase, EC 6.3.3.1
   ATP + 2-(Formamido)-N1-(5-phospho-D-ribosyl)acetamidine => ADP + 5-amino-1-(5-phospho-D-ribosyl)imidazole + H+ + Phosphate  (cytosol)
   Genes: WP_093230281.1

Raffinose Metabolism
1. Raffinose hydrolyzing enzyme, EC 3.2.1.26
   H2O + Raffinose => D-Fructose + Melibiose  (cytosol)
   Genes: WP_093228690.1

PEP-dependent transporter
1. D-sorbitol transport via PEP:Pyr PTS
   Phosphoenolpyruvate [cytosol] + D-Sorbitol [extracellular space] => Pyruvate [cytosol] + D-Sorbitol 6-phosphate [cytosol]

Secondary transporters
1. D sorbitol transport in via proton symport
   H+ [extracellular space] + D-Sorbitol [extracellular space] => H+ [cytosol] + D-Sorbitol [cytosol]

Glycogen and sucrose metabolism
1. Sucrose phosphate synthase, EC 2.4.1.14
   D-Fructose 6-phosphate + UDPglucose => H+ + Sucrose 6-phosphate + UDP  (cytosol)
   Genes: WP_093227284.1
2. Sucrose-phosphate phosphatase, EC 3.1.3.24
   H2O + Sucrose 6-phosphate => Phosphate + Sucrose  (cytosol)

Alanine, aspartate and glutamate metabolism
1. Serine-pyruvate aminotransferase, EC 2.6.1.51
   Pyruvate + L-Serine <=> L-Alanine + Hydroxypyruvate  (cytosol)
   Genes: WP_093231753.1

Oxidoreduction of electron transfer metabolites
1. Succinyl-coA reductase (NADPH), EC 1.2.1.76
   H+ + NADPH + Succinyl-CoA <=> CoA + NADP+ + Succinic semialdehyde  (cytosol)
   Genes: WP_093227283.1

Cofactor and Prosthetic Group Metabolism
1. Hydrogen peroxide reductase (thioredoxin), EC 1.11.1.16
   Hydrogen peroxide + Reduced thioredoxin => 2 H2O + Oxidized thioredoxin  (cytosol)
   Genes: (WP_093226911.1 and WP_093227805.1) or (WP_093226911.1 and WP_093231427.1)

Thiamine metabolism
1. Thiaminase, EC 3.5.99.2
   H2O + Thiamin => 4-Amino-5-hydroxymethyl-2-methylpyrimidine + 4-Methyl-5-(2-hydroxyethyl)-thiazole + H+  (cytosol)

Tryptophan metabolism
1. Tryptophan transaminase, EC 2.6.1.27
   2-Oxoglutarate + L-Tryptophan <=> L-Glutamate + Indolepyruvate  (cytosol)
   Genes: WP_093227020.1 or WP_093227544.1 or WP_093228109.1 or WP_093230833.1

Aminosugar metabolism
1. UDP-N-acetyl-D-glucosamine 2-epimerase (Hydrolysis), EC 5.1.3.7
   H2O + UDP-N-acetyl-D-glucosamine => N-Acetyl-D-mannosamine + H+ + UDP  (cytosol)
   Genes: WP_093227250.1

UREA CYCLE
1. Urease, EC 3.5.1.5
   2 H+ + H2O + Urea => CO2 + 2 Ammonium  (cytosol)